# Thhalv10013081m.g targets

Organism: Eutrema salsugineum
Source: PlantRegMap
Method: promoter motif matches that lie in conserved elements or pass the FunTFBS conservation filter

Targets with a functional binding site (FunTFBS) (29):
Thhalv10017832m.g, Thhalv10008942m.g, Thhalv10021171m.g, Thhalv10027948m.g, Thhalv10017648m.g, Thhalv10011170m.g, Thhalv10003678m.g, Thhalv10021142m.g, Thhalv10020367m.g, Thhalv10006792m.g, Thhalv10022036m.g, Thhalv10021287m.g, Thhalv10026834m.g, Thhalv10000230m.g, Thhalv10006793m.g, Thhalv10016059m.g, Thhalv10012963m.g, Thhalv10019633m.g, Thhalv10024138m.g, Thhalv10024859m.g, Thhalv10005227m.g, Thhalv10017515m.g, Thhalv10005635m.g, Thhalv10007276m.g, Thhalv10010675m.g,
Thhalv10028477m.g, Thhalv10017516m.g, Thhalv10011944m.g, Thhalv10013143m.g

Targets with a motif in a conserved element (117):
Thhalv10000055m.g, Thhalv10000218m.g, Thhalv10000587m.g, Thhalv10000664m.g, Thhalv10000893m.g, Thhalv10000913m.g, Thhalv10000946m.g, Thhalv10001303m.g, Thhalv10001602m.g, Thhalv10001660m.g, Thhalv10001942m.g, Thhalv10002106m.g, Thhalv10002904m.g, Thhalv10002987m.g, Thhalv10003396m.g, Thhalv10003747m.g, Thhalv10003986m.g, Thhalv10004200m.g, Thhalv10004444m.g, Thhalv10004481m.g, Thhalv10004684m.g, Thhalv10005373m.g, Thhalv10005775m.g, Thhalv10006098m.g, Thhalv10006099m.g,
Thhalv10006216m.g, Thhalv10006486m.g, Thhalv10006565m.g, Thhalv10006948m.g, Thhalv10007009m.g, Thhalv10007010m.g, Thhalv10007044m.g, Thhalv10007305m.g, Thhalv10007307m.g, Thhalv10007668m.g, Thhalv10007927m.g, Thhalv10008217m.g, Thhalv10008323m.g, Thhalv10009218m.g, Thhalv10009547m.g, Thhalv10009860m.g, Thhalv10010122m.g, Thhalv10010169m.g, Thhalv10010306m.g, Thhalv10010385m.g, Thhalv10010393m.g, Thhalv10010773m.g, Thhalv10011120m.g, Thhalv10011354m.g, Thhalv10011450m.g,
Thhalv10011460m.g, Thhalv10011733m.g, Thhalv10012314m.g, Thhalv10012418m.g, Thhalv10012801m.g, Thhalv10012958m.g, Thhalv10013296m.g, Thhalv10013682m.g, Thhalv10013866m.g, Thhalv10013894m.g, Thhalv10014439m.g, Thhalv10015110m.g, Thhalv10015588m.g, Thhalv10015666m.g, Thhalv10015895m.g, Thhalv10016052m.g, Thhalv10016100m.g, Thhalv10016516m.g, Thhalv10016594m.g, Thhalv10016651m.g, Thhalv10016885m.g, Thhalv10016947m.g, Thhalv10017210m.g, Thhalv10017550m.g, Thhalv10018339m.g,
Thhalv10018456m.g, Thhalv10018522m.g, Thhalv10018687m.g, Thhalv10019026m.g, Thhalv10019150m.g, Thhalv10019231m.g, Thhalv10019298m.g, Thhalv10019873m.g, Thhalv10020200m.g, Thhalv10020357m.g, Thhalv10020658m.g, Thhalv10020779m.g, Thhalv10021074m.g, Thhalv10021146m.g, Thhalv10021148m.g, Thhalv10021642m.g, Thhalv10021837m.g, Thhalv10021969m.g, Thhalv10022099m.g, Thhalv10022348m.g, Thhalv10023097m.g, Thhalv10023455m.g, Thhalv10024313m.g, Thhalv10024325m.g, Thhalv10024460m.g,
Thhalv10024569m.g, Thhalv10024849m.g, Thhalv10025236m.g, Thhalv10025304m.g, Thhalv10025549m.g, Thhalv10025611m.g, Thhalv10025761m.g, Thhalv10026026m.g, Thhalv10026744m.g, Thhalv10026853m.g, Thhalv10027020m.g, Thhalv10027505m.g, Thhalv10027846m.g, Thhalv10028070m.g, Thhalv10028396m.g, Thhalv10029308m.g, Thhalv10029481m.g
